A pathway in Bos taurus.

How the pathway is wired:
- degradation leads to Na
- Ca c h a n n e l is converted to [Ca²⁺+]i
- [Ca²⁺+]i leads to PLA2G4A
- [Ca²⁺+]i leads to [Cell proliferation]
- PLCG1 stimulates PIP2[4',5']
- PIP2[4',5'] is converted to DAG
- PIP2[4',5'] is converted to IP3
- IP3 binds [Ca²⁺+]i
- SRC stimulates VAV2
- SRC stimulates TIAM1
- VAV2 stimulates RAC1
- RAC1 stimulates PAK1
- RAC1 stimulates ARFIP2
- PAK1 leads to [Lamellipodia formation]
- [Lamellipodia formation] leads to [Cell migration]
- ARFIP2 leads to [Lamellipodia formation]
- TIAM1 stimulates RAC1
- GRB2:SOS1:SHC1 complex -- HRAS
- HRAS stimulates RAF1
- RAF1 stimulates MAP2K1
- MAP2K1 stimulates MAP3K1
- MAP2K1 stimulates ERK1/2 (MAPK3, MAPK1) (inhibited by cAMP)
- MAP3K1 stimulates MAP2K4
- MAP2K4 stimulates MAPK8
- MAPK8 stimulates JUN [nucleus]
- ERK1/2 (MAPK3, MAPK1) stimulates ELK1 [nucleus]
- PIK3R1 stimulates Na+/H+ e x c h a n g e r
- PIK3R1 stimulates RHOA
- PIK3R1 stimulates [Akt pathway]
- PIK3R1 stimulates VAV1
- PIK3R1 stimulates RAC1
- RHOA leads to [Actin, stress fibers and adhesion]
- [Actin, stress fibers and adhesion] leads to [Cell migration]
- [Akt pathway] stimulates CHUK
- CHUK stimulates NFKB1
- NFKB1 leads to NFKB1 [nucleus]
- VAV1 stimulates CDC42
- CDC42 stimulates WASL
- WASL leads to [Filopodia formation]
- [Filopodia formation] leads to [Cell migration]
- RASA1 stimulates HRAS
- degradation leads to H⁺
- Phospholipid (containing arachidonic acid) is converted to Arachidonic acid
- Arachidonic acid leads to COX2
- COX2 stimulates PGI2
- PGI2 stimulates cAMP
- STAT1 stimulates STAT1
- STAT1 stimulates P; P (STAT3:STAT1 complex)
- P; P (STAT3:STAT1 complex) stimulates P; P (STAT3:STAT1 complex)
- STAT3 stimulates STAT3
- STAT3 stimulates P; P (STAT3:STAT1 complex)
- NFKBIA leads to [Degradation]

Also drawn, without a connecting line: P (PTPN11); P (JAK1); PDGFB; PDGFRB; SRF [nucleus]; FOS [nucleus]

Members (40): GRB2, STAT1, STAT3, NFKB1, JUN, RASA1, PTPN11, SOS1, RAF1, PDGFRB, MAPK8, SHC1, MAPK3, MAP2K4, PLCG1, PDGFA, MAPK1, MAP3K1, PDGFB, MAP2K1, HRAS, JAK1, COX2, PLA2G4A, ELK1, FOS, SRF, PIK3R1, SRC, TIAM1, VAV2, RAC1, RHOA, ARFIP2, PAK1, VAV1, CDC42, WASL, CHUK, NFKBIA

Compounds: cAMP (HMDB0000058), DAG (LIPID MAPS LMGL02010000), PGI2 (HMDB0001335), IP3 (CHEBI:16595), PIP2[4',5'] (LIPID MAPS LMGP08010003), Ca²⁺ (CHEBI:29108), Phospholipid (containing arachidonic acid) (CHEBI:16247), [Ca²⁺+]i (CHEBI:29108), Arachidonic acid (HMDB0001043), H⁺ (CHEBI:15378), Na (CHEBI:29101)

Pathway name: PDGF pathway
Organism: Bos taurus. WikiPathways WP2526.
This pathway was inferred from Homo sapiens pathway WP2526.gpml (WP2526_r140649) with a 94.0% conversion rate.
Classified as: platelet-derived growth factor signaling pathway; Jak-Stat signaling pathway; cancer

PDGF belongs to the PDGF/VEGF (vascular endothelial growth factor) family, which is characterized by eight strictly conserved cysteine residues with similar spacing in between (Joukov et al., 1997; Heldin and Westermark, 1999). The A-, B-, C-, and D-chain genes of PDGF are localized to the chromosomes 7p22, 22q13, 4q31, and 11q22, respectively, and their expression is independently regulated. Two forms of the PDGF A-chain, containing 196 and 211 amino acid residues resulting from differential splicing of the transcript, are synthesized, dimerized, proteolytically processed in the Nterminus, and secreted from the cell as a ~30 kDa dimer. The PDGF B chain encoding 241 amino acid residues is dimerized, processed by additional proteolysis, and secreted as a 24 kDa dimer. The homodimers PDGF AA, BB, and the heterodimer AB contain three intrachain disulfide bonds.


Proteins on this pathway have targeted assays available via the CPTAC Assay Portal.

Linked pathways: Cell proliferation; Filopodia formation; Actin, stress fibers and adhesion; Lamellipodia formation; Cell migration; Akt pathway; Degradation
Notes on components:
- JUN: Synonyms: AP-1, c-Jun
- PTPN11: Synonym: SH-PTP2
- MAPK8: Synonym: JNK1
- MAP2K4: Synonym: JNKK1
- MAP3K1: Synonym: MEKK1
- MAP2K1: Originally: MP2K1 (MEK 1)
- HRAS: Synonyms: H-Ras-1, Ras
- PLA2G4A: Synonym: cPLA2
- FOS: Synonym: c-Fos
- SRC: Synonym: c-Src
- ARFIP2: Synonym: Por1
- NFKBIA: Synonym: IkB alpha
Literature for components:
- PDGFA: PMID 2841963, 2546599, 2557116, 2545232, 1755382, 1661577, 22512244, 21769672, 20657170, 18483217
References:
- Andrae J et al. (2008) Role of platelet-derived growth factors in physiology and medicine. Genes Dev. PMID 18483217
- Smith CL et al. (2010) PDGF function in diverse neural crest cell populations. Cell Adh Migr. PMID 20657170
- Antoniades HN (1991) PDGF: a multifunctional growth factor. Baillieres Clin Endocrinol Metab. PMID 1661577
- Heldin CH (2012) Autocrine PDGF stimulation in malignancies. Ups J Med Sci. PMID 22512244
- Heldin CH et al. (1988) Structural and functional aspects of platelet-derived growth factor. Br J Cancer. PMID 2841963
- Hannink M et al. (1989) Structure and function of platelet-derived growth factor (PDGF) and related proteins. Biochim Biophys Acta. PMID 2546599
- Claesson-Welsh L et al. (1989) Platelet-derived growth factor. Three isoforms that bind to two distinct cell surface receptors. Acta Oncol. PMID 2545232
- Kawahara RS et al. (1991) PDGF and the small inducible gene (SIG) family: roles in the inflammatory response. Adv Exp Med Biol. PMID 1755382
- Farooqi AA et al. (2011) PDGF: the nuts and bolts of signalling toolbox. Tumour Biol. PMID 21769672
- Heldin CH et al. (1989) Platelet-derived growth factors: a family of isoforms that bind to two distinct receptors. Br Med Bull. PMID 2557116